Mitochondrial fatty acid beta-oxidation in Drosophila albomicans

Class: Lipid metabolism. Proteins placed by automatic annotation (unreviewed entries).

Member: medium-chain acyl-CoA dehydrogenase (EC 1.3.8.7). Genes: LOC117571169 (A0A6P8XCD3)
  a medium-chain 2,3-saturated fatty acyl-CoA + oxidized [electron-transfer flavoprotein] + H(+) = a medium-chain (2E)-enoyl-CoA + reduced [electron-transfer flavoprotein] [RHEA:14477]
